Organism: Aerococcus Group 1 ACS-120-V-Col10a, genome GCF_000193205.1 (Bacilli); 1 of 12 orthologous groups of one pathway present.

- AtpE, FoF1-type ATP synthase, membrane subunit c/Archaeal/vacuolar-type H+-ATPase, subunit K (COG0636; EC 7.1.2.2): HMPREF9243_RS03920 (WP_013668672.1, 148 aa)
Not found in this genome: AtpA (COG0056), AtpD (COG0055), AtpG (COG0224), AtpH (COG0712), AtpC (COG0355), AtpB (COG0356), AtpF (COG0711), AtpI (COG3312), AtpZ (COG5336), Atp1 (COG5756), AtpR (COG5757)

Pathway or system: FoF1-type ATP synthase.
